Pathway: Valine, leucine and isoleucine degradation - Nitrobacter winogradskyi
KEGG pathway nwi00280
Organism: Nitrobacter winogradskyi (Prokaryotes > Bacteria > Alphaproteobacteria > Nitrobacter)
Derived from the reference map by orthology, which does not show that the pathway is active here.
Class: Metabolism > Amino acid metabolism

## Propanoyl-CoA metabolism, propanoyl-CoA => succinyl-CoA (module M00741, complete in this genome)
1. Propanoyl-CoA => (S)-Methylmalonyl-CoA. ATP + Propanoyl-CoA + HCO3- <=> ADP + Orthophosphate + (S)-Methylmalonyl-CoA (R01859, EC 6.4.1.3). Catalysed by propionyl-CoA carboxylase alpha subunit: Nwi_1736; propionyl-CoA carboxylase beta subunit: Nwi_1401.
2. (S)-Methylmalonyl-CoA <=> (R)-Methylmalonyl-CoA. (R)-Methylmalonyl-CoA <=> (S)-Methylmalonyl-CoA (R02765, EC 5.1.99.1). Catalysed by methylmalonyl-CoA/ethylmalonyl-CoA epimerase: Nwi_1871.
3. (R)-Methylmalonyl-CoA <=> Succinyl-CoA (R00833, EC 5.4.99.2). Catalysed by methylmalonyl-CoA mutase: Nwi_2236, Nwi_2238.

## Leucine degradation, leucine => acetoacetate + acetyl-CoA (module M00036, partly present)
1. L-Leucine <=> 4-Methyl-2-oxopentanoate. L-Leucine + 2-Oxoglutarate <=> 4-Methyl-2-oxopentanoate + L-Glutamate (R01090, EC 2.6.1.42). Catalysed by branched-chain amino acid aminotransferase: Nwi_2520.
2. 4-Methyl-2-oxopentanoate + Enzyme N6-(lipoyl)lysine => [Dihydrolipoyllysine-residue (2-methylpropanoyl)transferase] S-(3-methylbutanoyl)dihydrolipoyllysine. Reaction R07601 then R07602. No gene is listed for this step.
3. [Dihydrolipoyllysine-residue (2-methylpropanoyl)transferase] S-(3-methylbutanoyl)dihydrolipoyllysine => 3-Methylbutanoyl-CoA + Enzyme N6-(dihydrolipoyl)lysine. Reaction R04097. No gene is listed for this step.
4. Enzyme N6-(dihydrolipoyl)lysine => Enzyme N6-(lipoyl)lysine. Enzyme N6-(dihydrolipoyl)lysine + NAD+ <=> Enzyme N6-(lipoyl)lysine + NADH + H+ (R07618, EC 1.8.1.4). Catalysed by dihydrolipoyl dehydrogenase: Nwi_0425, Nwi_1813.
5. From the product of step 3: 3-Methylbutanoyl-CoA => 3-Methylcrotonyl-CoA. 3-Methylbutanoyl-CoA + FAD <=> 3-Methylcrotonyl-CoA + FADH2 (R04095, EC 1.3.8.4). Catalysed by isovaleryl-CoA dehydrogenase: Nwi_3018.
6. 3-Methylcrotonyl-CoA => 3-Methylglutaconyl-CoA. ATP + 3-Methylcrotonyl-CoA + HCO3- <=> ADP + Orthophosphate + 3-Methylglutaconyl-CoA (R04138, EC 6.4.1.4). Catalysed by 3-methylcrotonyl-CoA carboxylase alpha subunit: Nwi_1604; 3-methylcrotonyl-CoA carboxylase beta subunit: Nwi_1605.
7. 3-Methylglutaconyl-CoA <=> (S)-3-Hydroxy-3-methylglutaryl-CoA. Reaction R02085. No gene is listed for this step.
8. (S)-3-Hydroxy-3-methylglutaryl-CoA => Acetoacetate. Reaction R01360. No gene is listed for this step.

## Further reactions
  2-Methylbut-2-enoyl-CoA => (2S,3S)-3-Hydroxy-2-methylbutanoyl-CoA. (2S,3S)-3-Hydroxy-2-methylbutanoyl-CoA <=> 2-Methylbut-2-enoyl-CoA + H2O (R04204, EC 4.2.1.17). Catalysed by enoyl-CoA hydratase: Nwi_2252; 3-hydroxyacyl-CoA dehydrogenase / enoyl-CoA hydratase / 3-hydroxybutyryl-CoA epimerase: Nwi_2993.
  (2S,3S)-3-Hydroxy-2-methylbutanoyl-CoA <=> 2-Methylacetoacetyl-CoA. (2S,3S)-3-Hydroxy-2-methylbutanoyl-CoA + NAD+ <=> 2-Methylacetoacetyl-CoA + NADH + H+ (R04203, EC 1.1.1.35). Catalysed by 3-hydroxyacyl-CoA dehydrogenase / enoyl-CoA hydratase / 3-hydroxybutyryl-CoA epimerase: Nwi_2993.
  2-Methylacetoacetyl-CoA => Propanoyl-CoA + Acetyl-CoA. Propanoyl-CoA + Acetyl-CoA <=> CoA + 2-Methylacetoacetyl-CoA (R00927, EC 2.3.1.16). Catalysed by acetyl-CoA acyltransferase: Nwi_0279.
  Acetyl-CoA <=> Acetoacetyl-CoA. 2 Acetyl-CoA <=> CoA + Acetoacetyl-CoA (R00238, EC 2.3.1.16, 2.3.1.9). Catalysed by acetyl-CoA C-acetyltransferase: Nwi_0279, Nwi_2160, Nwi_2994, Nwi_3060.
  2-Methylprop-2-enoyl-CoA => (S)-3-Hydroxyisobutyryl-CoA. 2-Methylprop-2-enoyl-CoA + H2O <=> (S)-3-Hydroxyisobutyryl-CoA (R04224, EC 4.2.1.17). Catalysed by enoyl-CoA hydratase: Nwi_2252; 3-hydroxyacyl-CoA dehydrogenase / enoyl-CoA hydratase / 3-hydroxybutyryl-CoA epimerase: Nwi_2993.
  (S)-3-Hydroxyisobutyrate <=> (S)-Methylmalonate semialdehyde. (S)-3-Hydroxyisobutyrate + NAD+ <=> (S)-Methylmalonate semialdehyde + NADH + H+ (R05066, EC 1.1.1.31). Catalysed by 3-hydroxyisobutyrate dehydrogenase: Nwi_1213, Nwi_2156.
  Methylmalonate => (R)-Methylmalonyl-CoA. Methylmalonate + CoA + ATP <=> (R)-Methylmalonyl-CoA + AMP + Diphosphate (R03383, EC 6.2.1.-). Catalysed by malonyl-CoA/methylmalonyl-CoA synthetase: Nwi_2797.
  3-Methylcrotonyl-CoA <=> 3-Hydroxyisovaleryl-CoA. 3-Hydroxyisovaleryl-CoA <=> 3-Methylcrotonyl-CoA + H2O (R04137, EC 4.2.1.17). Catalysed by enoyl-CoA hydratase: Nwi_2252; 3-hydroxyacyl-CoA dehydrogenase / enoyl-CoA hydratase / 3-hydroxybutyryl-CoA epimerase: Nwi_2993.
  Acetoacetate <=> Acetoacetyl-CoA. Succinyl-CoA + Acetoacetate <=> Succinate + Acetoacetyl-CoA (R00410, EC 2.8.3.5). Catalysed by 3-oxoacid CoA-transferase subunit A: Nwi_1010; 3-oxoacid CoA-transferase subunit B: Nwi_1011.
  L-Valine <=> 3-Methyl-2-oxobutanoic acid. L-Valine + 2-Oxoglutarate <=> 3-Methyl-2-oxobutanoic acid + L-Glutamate (R01214, EC 2.6.1.42). Catalysed by branched-chain amino acid aminotransferase: Nwi_2520.
  2-Methyl-3-oxopropanoate => Propanoyl-CoA. 2-Methyl-3-oxopropanoate + CoA + NAD+ <=> Propanoyl-CoA + CO2 + NADH + H+ (R00922, EC 1.2.1.27). Catalysed by malonate-semialdehyde dehydrogenase (acetylating) / methylmalonate-semialdehyde dehydrogenase: Nwi_2159.
  L-Isoleucine <=> (S)-3-Methyl-2-oxopentanoic acid. L-Isoleucine + 2-Oxoglutarate <=> (S)-3-Methyl-2-oxopentanoic acid + L-Glutamate (R02199, EC 2.6.1.42). Catalysed by branched-chain amino acid aminotransferase: Nwi_2520.
  L-3-Aminoisobutanoate <=> (S)-Methylmalonate semialdehyde. L-Alanine + (S)-Methylmalonate semialdehyde <=> Pyruvate + L-3-Aminoisobutanoate (R04187, EC 2.6.1.18). Catalysed by beta-alanine--pyruvate transaminase: Nwi_2537.

## Compounds on the reference map, across all species
Acetyl-CoA; Thiamin diphosphate; Succinyl-CoA; Propanoyl-CoA; L-Leucine; 3-Methyl-2-oxobutanoic acid; Acetoacetate; L-Valine; 4-Methyl-2-oxopentanoate; Acetoacetyl-CoA; 2-Methyl-3-oxopropanoate; (S)-3-Hydroxy-3-methylglutaryl-CoA; L-Isoleucine; 2-Methylpropanoyl-CoA; (S)-3-Methyl-2-oxopentanoic acid; (S)-Methylmalonyl-CoA; (R)-3-Amino-2-methylpropanoate; (R)-Methylmalonyl-CoA; Methylmalonate; 3-Methylbutanoyl-CoA; 3-Methylcrotonyl-CoA; 3-Methylglutaconyl-CoA; L-3-Aminoisobutanoate; 2-Methylacetoacetyl-CoA; 2-Methylbut-2-enoyl-CoA; 2-Methylprop-2-enoyl-CoA; (2S,3S)-3-Hydroxy-2-methylbutanoyl-CoA; Branched chain fatty acid; 3-Hydroxyisovaleryl-CoA; (S)-3-Hydroxyisobutyryl-CoA; (S)-3-Hydroxyisobutyrate; (S)-Methylmalonate semialdehyde; Enzyme N6-(lipoyl)lysine; Enzyme N6-(dihydrolipoyl)lysine; 3-Methyl-1-hydroxybutyl-ThPP; [Dihydrolipoyllysine-residue (2-methylpropanoyl)transferase] S-(3-methylbutanoyl)dihydrolipoyllysine; 2-Methyl-1-hydroxypropyl-ThPP; [Dihydrolipoyllysine-residue (2-methylpropanoyl)transferase] S-(2-methylpropanoyl)dihydrolipoyllysine; 2-Methyl-1-hydroxybutyl-ThPP; [Dihydrolipoyllysine-residue (2-methylpropanoyl)transferase] S-(2-methylbutanoyl)dihydrolipoyllysine; (S)-2-Methylbutanoyl-CoA; 3-Hydroxyisovalerate

## Modules complete in this genome
  Propanoyl-CoA metabolism, propanoyl-CoA => succinyl-CoA (M00741)

## Related pathways
  Citrate cycle (TCA cycle); Pyrimidine metabolism; Valine, leucine and isoleucine biosynthesis; Propanoate metabolism; Terpenoid backbone biosynthesis
